# Biosynthesis of various plant secondary metabolites - Thiomicrolovo zhangzhouensis
KEGG pathway tzh00999
Organism: Thiomicrolovo zhangzhouensis (Prokaryotes > Bacteria > Campylobacterota > Thiomicrolovo)
Projected from a reference pathway through KEGG orthologs, so not all of it need apply to this organism.
Only part of this genome's gene assignments is listed here.
Class: Metabolism > Biosynthesis of other secondary metabolites

Reactions
L-Methionine => S-Adenosyl-L-methionine. Orthophosphate + Diphosphate + S-Adenosyl-L-methionine <=> ATP + L-Methionine + H2O (R00177, EC 2.5.1.6). Catalysed by S-adenosylmethionine synthetase: metK (WCX18_03180).
